Organism: Glycine max
Source: MapMan bin assignment (PLAZA 5.0)

Genes assigned to this bin (1):
- LOC100778632 (pentatricopeptide repeat-containing protein At4g14850)

MapMan bin: RNA processing > organelle machinery > RNA modification > C-to-U RNA editing > PPR-type RNA editing factor activities > RNA editing factor (MEF11)
Identifier: 16.11.3.3.4.9
Parent bin: RNA processing > organelle machinery > RNA modification > C-to-U RNA editing > PPR-type RNA editing factor activities
